Organism: Durio zibethinus
Source: MapMan bin assignment (PLAZA 5.0)

Genes assigned to this bin (2):
- Duzib150G0366
- Duzib168G0367

MapMan bin: Protein homeostasis > ubiquitin-proteasome system > ubiquitin-fold protein deconjugation > RUB deconjugation > COP9 signalosome complex > component CSN2
Identifier: 19.2.3.3.1.2
Parent bin: Protein homeostasis > ubiquitin-proteasome system > ubiquitin-fold protein deconjugation > RUB deconjugation > COP9 signalosome complex
